EMBL GEMs Lactobacillus composti DSM 18527 JCM 14202: genome-scale metabolic model of Lactobacillus composti DSM 18527 JCM 14202
Built automatically with CarveMe from the RefSeq genome (Machado et al. 2018, PMID 30192979).

The model has 1374 reactions, 1021 metabolites and 546 genes. Metabolites by compartment: cytosol 730, extracellular space 155, periplasm 136.
The model file names no subsystems; reactions are grouped by the subsystem or pathway that their identifiers have in BiGG, VMH, KEGG or MetaCyc, so a group may be only a fragment of its pathway.

Subsystems (reactions, genes):
- Exchange and demand reactions: 156, 0
- Glycerophospholipid metabolism: 108, 13
- Cell Envelope Biosynthesis: 95, 26
- Alternate Carbon Metabolism: 94, 75
- Cofactor and Prosthetic Group Biosynthesis: 90, 60
- Transport, Inner Membrane: 83, 29
- Transport: 80, 68
- Nucleotide Salvage Pathway: 74, 43
- Transport, Outer Membrane Porin: 47, 2
- Membrane Lipid Metabolism: 35, 7
- Transport, extracellular: 34, 19
- Inorganic Ion Transport and Metabolism: 28, 8
- Purine and Pyrimidine Biosynthesis: 21, 22
- Methionine Metabolism: 21, 9
- Tyrosine, Tryptophan, and Phenylalanine Metabolism: 20, 16
- Arginine and proline metabolism: 19, 9
- Glycolysis / Gluconeogenesis: 19, 27
- Reactions with no subsystem: 18, 10
- Amino acids and related molecules: 16, 12
- Valine, leucine, and isoleucine metabolism: 15, 8
- Carbohydrates and related molecules: 14, 8
- Folate Metabolism: 13, 8
- Threonine and Lysine Metabolism: 12, 12
- Oxidative Phosphorylation: 12, 10
- Cysteine Metabolism: 10, 7
- Pentose phosphate pathway: 10, 8
- Pyruvate metabolism: 9, 15
- Histidine metabolism: 9, 6
- Glycine and Serine Metabolism: 9, 12
- Murein Recycling: 8, 0
- Nucleotides and nucleic acids: 8, 6
- Citric Acid Cycle: 7, 9
- PHAs Metabolism: 6, 0
- Nitrogen metabolism: 6, 3
- Lysine metabolism: 6, 3
- Sterol Biosynthesis: 6, 2
- Transport, Outer Membrane: 5, 0
- Aromatic Compounds Degradation, B Ketoadipate pathway: 5, 1
- Butanoate metabolism: 5, 2
- Purine metabolism: 5, 3
- Alanine and Aspartate Metabolism: 5, 7
- Anaplerotic Reactions: 5, 4
- Coenzymes and prosthetic groups: 4, 3
- Methylglyoxal Metabolism: 4, 7
- Starch and sucrose metabolism: 4, 5
- 4 hydroxyphenylacetate catabolism: 4, 1
- Fatty Acid Metabolism: 4, 0
- Vitamins and Cofactor Biosynthesis: 4, 1
- Murein Biosynthesis: 4, 2
- Fatty Acid Degradation: 3, 2
- Nucleotide Metabolism: 3, 2
- Sulfur metabolism: 3, 0
- Membrane bioenergetics: 3, 2
- Pyrimidine metabolism: 3, 3
- Folate biosynthesis: 3, 3
- Fructose and mannose metabolism: 3, 3
- Energy Metabolism: 3, 2
- Putative Transporters: 3, 0
- Glyoxylate Metabolism: 3, 4
- Glycolysis: 2, 1
- Aromatic Acid Breakdown: 2, 1
- Lipids: 2, 1
- Glycerolipid metabolism: 2, 4
- Riboflavin metabolism: 2, 2
- Fatty acid activation: 2, 1
- Phosphate and sulfur: 2, 1
- Glucan Metabolism: 2, 1
- Glyoxylate and dicarboxylate metabolism: 2, 2
- Nitrite metabolism: 2, 2
- Central Metabolism: 2, 1
- NAD Metabolism: 2, 2
- Biomass and maintenance functions: 2, 4
- Amino Acid Metabolism: 2, 4
- Glycine, serine, alanine, and threonine metabolism: 2, 1
- Xylan Metabolism: 2, 1
- Ubiquinone and other terpenoid-quinone biosynthesis: 1, 1
- Benzoate degradation: 1, 1
- Urea cycle and metabolism of amino groups: 1, 0
- Pyruvate Met: 1, 1
- Nucleotides: 1, 1
- Purine metabolism (De novo): 1, 2
- Stickland Reaction: 1, 1
- 1 2 Propanediol Catabolism: 1, 0
- Redox Metabolism: 1, 1
- Urea cycle/amino group metabolism: 1, 0
- Alternate Carbon and Nitrogen source, Amines and Polyamines Metabolism: 1, 0
- Other function: 1, 1
- Pyrimidine catabolism: 1, 0
- TCA cycle: 1, 0
- Galactose metabolism: 1, 0
- Glutamate metabolism: 1, 1
- Calvin cycle/Pentose phosphate pathway: 1, 0
- Glutathione metabolism: 1, 1
- Tyrosine metabolism: 1, 1
- Laminarine Metabolism: 1, 1
- ATP-driven transport: 1, 1
- Inositol phosphate metabolism: 1, 0
- Respiratory chain: 1, 1
- Nicotinate and nicotinamide metabolism: 1, 1
- Other: 1, 0
- Nitrate Reduction Pathway: 1, 0
- Respiration: 1, 1
- Raffinose Metabolism: 1, 1
- Alternate Carbon source: 1, 1
- Secondary transporters: 1, 1
- Glycogen and sucrose metabolism: 1, 0
- Alanine, aspartate and glutamate metabolism: 1, 0
- Cofactor and Prosthetic Group Metabolism: 1, 2
- Thiamine metabolism: 1, 1
- Tryptophan metabolism: 1, 1
- Aminosugar metabolism: 1, 1

Biomass reaction Biomass reaction: 0.000215957 10-Formyltetrahydrofolate + 0.497466 L-Alanine + 0.000215957 S-Adenosyl-L-methionine + 0.286451 L-Arginine + 0.233442 L-Asparagine + 0.233442 L-Aspartate + 52.4155 ATP + 0.00504062 Calcium + 0.00504062 Chloride + 0.000557809 Coenzyme A + 9.68419e-05 Co2+ + 0.129292 CTP + 0.000686609 Cu2+ + 0.0886878 L-Cysteine + 0.0253397 DATP + 0.0261638 DCTP + 0.0261638 DGTP + 0.0253397 DTTP + 0.000215957 Flavin adenine dinucleotide oxidized + 0.00650293 Fe2+ + 0.00756142 Fe3+ + 0.254849 L-Glutamine + 0.254849 L-Glutamate + 0.59329 Glycine + 0.208303 GTP + 47.0666 H2O + 0.0917461 L-Histidine + 0.281354 L-Isoleucine + 0.189029 Potassium + 0.436303 L-Leucine + 0.332324 L-Lysine + 0.148832 L-Methionine + 0.00840103 Magnesium + 0.000215957 5,10-Methylenetetrahydrofolate + 0.000669178 Mn2+ + 9.68419e-05 Menaquinol 8 + 0.00177318 Nicotinamide adenine dinucleotide + 0.000432883 Nicotinamide adenine dinucleotide phosphate + 0.179414 L-Phenylalanine + 0.214074 L-Proline + 0.000215957 Pyridoxal 5'-phosphate + 0.000215957 Riboflavin + 0.208977 L-Serine + 0.004201 Sulfate + 0.000215957 5,6,7,8-Tetrahydrofolate + 0.000215957 Thiamine diphosphate + 0.245675 L-Threonine + 0.0550478 L-Tryptophan + 0.133541 L-Tyrosine + 0.0968419 Undecaprenyl-diphospho-N-acetylmuramoyl-(N-acetylglucosamine)-L-ala-D-glu-meso-2,6-diaminopimeloyl-D-ala-D-ala + 0.139553 UTP + 0.409798 L-Valine + 0.000330231 Zinc => 52.2462 ADP + 52.2462 H+ + 52.242 Phosphate + 0.749462 Diphosphate